Alternate Carbon Metabolism in Rhizobium gallicum bv gallicum R602
Subsystem of EMBL GEMs Rhizobium gallicum bv gallicum R602, a genome-scale metabolic model of Rhizobium gallicum bv gallicum R602. It holds 124 reactions and 134 genes.
The model file names no subsystems; reactions are grouped by the subsystem or pathway that their identifiers have in BiGG, VMH, KEGG or MetaCyc, so a group may be only a fragment of its pathway.

1. 2-dehydro-D-gluconate reductase (NADH) (2DGLCNRx)
   H+ + NADH + 2-Dehydro-D-gluconate → D-Gluconate + NAD+  (cytosol)
   Genes: WP_039845678.1

2. 5-dehydro-D-gluconate reductase (5DGLCNR), EC 1.1.1.69
   5-Dehydro-D-gluconate + H+ + NADPH ⇌ D-Gluconate + NADP+  (cytosol)
   Genes: WP_040115177.1

3. Gluconokinase (GNK), EC 2.7.1.12
   ATP + D-Gluconate → 6-Phospho-D-gluconate + ADP + H+  (cytosol)
   Genes: WP_039844028.1 or WP_040115026.1

4. 2-dehydro-D-gluconate reductase (NADPH) (2DGLCNRy), EC 1.1.1.215
   H+ + NADPH + 2-Dehydro-D-gluconate → D-Gluconate + NADP+  (cytosol)
   Genes: WP_039845678.1

5. 2hh24dd hydratase (2HH24DDH1)
   H2O + 2-Hydroxyhepta-2-4-dienedioate → 2,4-Dihydroxyhept-2-enedioate  (cytosol)

6. 2,4-dihydroxyhept-2-ene-1,7-dioic acid aldolase (DHEDAA), EC 4.1.2.52
   2,4-Dihydroxyhept-2-enedioate → Pyruvate + Succinic semialdehyde  (cytosol)
   Genes: WP_040115377.1

7. 2-dehydro-3-deoxy-6-phosphogalactonate aldolase (DDPGALA), EC 4.1.2.55
   2-Dehydro-3-deoxy-D-galactonate 6-phosphate ⇌ Glyceraldehyde 3-phosphate + Pyruvate  (cytosol)
   Genes: WP_039846644.1

8. Methylisocitrate lyase (MCITL2), EC 4.1.3.30
   Methylisocitrate ⇌ Pyruvate + Succinate  (cytosol)
   Genes: WP_039843755.1

9. Arabinose-5-phosphate isomerase (A5PISO), EC 5.3.1.13
   D-Ribulose 5-phosphate ⇌ D-Arabinose 5-phosphate  (cytosol)
   Genes: WP_039846079.1

10. N-acetylmuramate 6-phosphate hydrolase (ACM6PH), EC 4.2.1.126
   N-acetylmuramate 6-phosphate + H2O → N-Acetyl-D-glucosamine 6-phosphate + D-Lactate  (cytosol)

11. N-acetylglucosamine-6-phosphate deacetylase (AGDC), EC 3.5.1.25
   N-Acetyl-D-glucosamine 6-phosphate + H2O → Acetate + D-Glucosamine 6-phosphate  (cytosol)
   Genes: WP_039847039.1 or WP_040114150.1

12. N-acetylmannosamine 6-phosphate epimerase (AMANAPEr), EC 5.1.3.9
   N-Acetyl-D-mannosamine 6-phosphate ⇌ N-Acetyl-D-glucosamine 6-phosphate  (cytosol)

13. N-Acetylneuraminate lyase (ACNML), EC 4.1.3.3
   N-Acetylneuraminate → N-Acetyl-D-mannosamine + Pyruvate  (cytosol)
   Genes: WP_039845759.1

14. N-acetyl-D-mannosamine kinase (AMANK), EC 2.7.1.60
   N-Acetyl-D-mannosamine + ATP → N-Acetyl-D-mannosamine 6-phosphate + ADP + H+  (cytosol)

15. Adenosine hydrolase (ADNUC), EC 3.2.2.8
   Adenosine + H2O → Adenine + D-Ribose  (cytosol)
   Genes: WP_039845160.1

16. Ribokinase (RBK), EC 2.7.1.15
   ATP + D-Ribose → ADP + H+ + Alpha-D-Ribose 5-phosphate  (cytosol)
   Genes: WP_040114555.1 or WP_040114832.1 or WP_040114893.1

17. Phosphopentomutase (PPM), EC 5.4.2, 5.4.2.2, 5.4.2.7
   Alpha-D-Ribose 1-phosphate ⇌ Alpha-D-Ribose 5-phosphate  (cytosol)
   Genes: WP_039843563.1 or WP_039846107.1

18. Alcohol dehydrogenase (methanol) (ALCD1), EC 1.1.1.244
   Methanol + NAD+ ⇌ Formaldehyde + H+ + NADH  (cytosol)
   Genes: WP_040113957.1

19. Alcohol dehydrogenase (glycerol) (ALCD19), EC 1.1.1.72
   D-Glyceraldehyde + H+ + NADH ⇌ Glycerol + NAD+  (cytosol)
   Genes: WP_039845384.1 or WP_040115259.1

20. Glycerol dehydrogenase (GLYCDx), EC 1.1.1.6
   Glycerol + NAD+ → Dihydroxyacetone + H+ + NADH  (cytosol)

21. Dihydroxyacetone phosphotransferase (DHAPT), EC 2.7.1.121
   Dihydroxyacetone + Phosphoenolpyruvate → Dihydroxyacetone phosphate + Pyruvate  (cytosol)
   Genes: (WP_039846245.1 and WP_039846553.1 and WP_040115399.1 and WP_040115402.1 and WP_040115404.1) or (WP_039846245.1 and WP_040114044.1 and WP_040115399.1 and WP_040115402.1 and WP_040115403.1) or (WP_039846245.1 and WP_040115399.1 and WP_040115402.1 and WP_040115403.1 and WP_040115404.1) or (WP_039846245.1 and WP_040115402.1 and WP_040115403.1 and WP_040115404.1 and WP_040116064.1)

22. Glycerol-3-phosphate dehydrogenase (NADP) (G3PD2), EC 1.1.1.94
   Glycerol 3-phosphate + NADP+ ⇌ Dihydroxyacetone phosphate + H+ + NADPH  (cytosol)
   Genes: WP_039846365.1

23. Rhamnulose-1-phosphate aldolase (RMPA), EC 4.1.2.19
   L-Rhamnulose 1-phosphate ⇌ Dihydroxyacetone phosphate + L-Lactaldehyde  (cytosol)

24. Lactaldehyde dehydrogenase (LCADi), EC 1.2.1.22
   H2O + L-Lactaldehyde + NAD+ → 2 H+ + L-Lactate + NADH  (cytosol)
   Genes: WP_040113965.1 or WP_040115259.1 or WP_040115420.1 or WP_040115845.1

25. Lacaldehyde reductase (S-propane-1,2-diol forming) (LCARS), EC 1.1.1.77
   H+ + L-Lactaldehyde + NADH ⇌ (S)-Propane-1,2-diol + NAD+  (cytosol)
   Genes: WP_040113957.1 or WP_040116296.1

26. Glycerol kinase (GLYK), EC 2.7.1.30
   ATP + Glycerol → ADP + Glycerol 3-phosphate + H+  (cytosol)
   Genes: WP_039846864.1 or WP_040115960.1

27. Glycerol-3-phosphatase (G3PT), EC 3.1.3.21
   Glycerol 3-phosphate + H2O → Glycerol + Phosphate  (cytosol)
   Genes: WP_039844519.1

28. Alcohol dehydrogenase (butanol) (ALCD4), EC 1.1.1, 1.1.1.-
   NAD+ + Butanol ⇌ Butanal + H+ + NADH  (cytosol)
   Genes: WP_039845384.1 or WP_040113957.1

29. Aldehyde dehydrogenase (butanal, NAD) (ALDD4)
   Butanal + H2O + NAD+ → Butyrate (n-C4:0) + 2 H+ + NADH  (cytosol)
   Genes: WP_040113965.1

30. Acetyl-CoA:butyrate-CoA transferase (BUTCT), EC 2.8.3.8
   Acetyl-CoA + Butyrate (n-C4:0) → Acetate + Butanoyl-CoA  (cytosol)
   Genes: WP_040114321.1 and WP_040115213.1

31. Aldehyde dehydrogenase (phenylacetaldehyde, NAD) (ALDD19xr), EC 1.2.1.5
   H2O + NAD+ + Phenylacetaldehyde ⇌ 2 H+ + NADH + Phenylacetic acid  (cytosol)
   Genes: WP_040113962.1

32. Aldehyde dehydrogenase (propanal, NADP) (ALDD3y)
   H2O + NADP+ + Propanal → 2 H+ + NADPH + Propionate (n-C3:0)  (cytosol)
   Genes: WP_040115420.1

33. Acetate-CoA ligase (ADP-forming) (ACCOAL), EC 6.2.1.13
   ATP + CoA + Propionate (n-C3:0) → ADP + Phosphate + Propanoyl-CoA  (cytosol)
   Genes: WP_039843928.1

34. Phosphate acetyltransferase (PTA2), EC 2.3.1.8
   Phosphate + Propanoyl-CoA → CoA + Propanoyl phosphate  (cytosol)

35. Propionate kinase (PPAKr), EC 2.7.2.15
   ADP + Propanoyl phosphate ⇌ ATP + Propionate (n-C3:0)  (cytosol)
   Genes: WP_039843675.1 or WP_039844660.1 or WP_039845816.1

36. Allantoate amidohydrolase (ALLTAMH), EC 3.5.3.9
   Allantoate + 2 H+ + 2 H2O → CO2 + 2 Ammonium + (-)-Ureidoglycolate  (cytosol)
   Genes: WP_039843689.1

37. L-fucose isomerase (ARABDI), EC 5.3.1.3
   D Arabinose ⇌ D-Ribulose  (cytosol)
   Genes: WP_039843726.1

38. L-arabinose isomerase (ARAI), EC 5.3.1.4
   L-Arabinose ⇌ L-Ribulose  (cytosol)

39. L-ribulokinase (L-ribulose) (RBK_L1), EC 2.7.1.16
   ATP + L-Ribulose → ADP + H+ + L-Ribulose 5-phosphate  (cytosol)
   Genes: WP_040113996.1

40. L-ribulose-phosphate 4-epimerase (RBP4E), EC 5.1.3.4
   L-Ribulose 5-phosphate ⇌ D-Xylulose 5-phosphate  (cytosol)
   Genes: WP_040114075.1

41. 3,5-cyclic-nucleotide phosphodiesterase (CDGUNPD)
   H2O + Cyclic diguanosine monophosphate → H+ + 5-Phosphoguanylyl(3->5)guanosine  (cytosol)
   Genes: WP_039844830.1 or WP_039845677.1 or WP_039845749.1 or WP_040114017.1 or WP_040115701.1 or WP_082046698.1

42. Cytidine hydrolase (CYTDH), EC 3.2.2.8
   Cytidine + H2O → Cytosine + D-Ribose  (cytosol)
   Genes: WP_039845160.1 or WP_039845952.1

43. Deoxyribokinase (DRBK), EC 2.7.1.15
   ATP + Deoxyribose → 2-Deoxy-D-ribose 5-phosphate + ADP + H+  (cytosol)
   Genes: WP_040114832.1

44. Deoxyribose-phosphate aldolase (DRPA), EC 4.1.2.4
   2-Deoxy-D-ribose 5-phosphate → Acetaldehyde + Glyceraldehyde 3-phosphate  (cytosol)
   Genes: WP_039843559.1

45. Aldehyde dehydrogenase (acetaldehyde, NAD) (ALDD2x), EC 1.2.1.5
   Acetaldehyde + H2O + NAD+ → Acetate + 2 H+ + NADH  (cytosol)
   Genes: WP_039845581.1 or WP_039846432.1 or WP_040113965.1 or WP_040115420.1 or WP_040115845.1 or WP_040115982.1

46. Aldehyde dehydrogenase (acetaldehyde, NADP) (ALDD2y), EC 1.2.1.5
   Acetaldehyde + H2O + NADP+ → Acetate + 2 H+ + NADPH  (cytosol)
   Genes: WP_040115420.1

47. Phosphopentomutase 2 (deoxyribose) (PPM2), EC 5.4.2.7
   2-Deoxy-D-ribose 1-phosphate ⇌ 2-Deoxy-D-ribose 5-phosphate  (cytosol)
   Genes: WP_039843563.1

48. D(-)-tartrate dehydratase (DTARTD), EC 4.2.1.81
   D-tartrate → H2O + Oxaloacetate  (cytosol)
   Genes: WP_039845071.1 or WP_040116261.1

49. Beta-fructofuranosidase (FFSD), EC 3.2.1.26
   H2O + Sucrose 6-phosphate → D-Fructose + D-Glucose 6-phosphate  (cytosol)
   Genes: WP_040114523.1

50. Hexokinase (D-fructose:ATP) (HEX7), EC 2.7.1.4
   ATP + D-Fructose → ADP + D-Fructose 6-phosphate + H+  (cytosol)
   Genes: WP_039843790.1 or WP_039846190.1

51. Mannose-6-phosphate isomerase (MAN6PI), EC 5.3.1.8
   D-Mannose 6-phosphate ⇌ D-Fructose 6-phosphate  (cytosol)
   Genes: WP_040116098.1

52. Sorbitol-6-phosphate dehydrogenase (SBTPD), EC 1.1.1.140
   NAD+ + D-Sorbitol 6-phosphate ⇌ D-Fructose 6-phosphate + H+ + NADH  (cytosol)
   Genes: WP_040115360.1

53. Xylose isomerase (XYLI2), EC 5.3.1.5
   D-Glucose ⇌ D-Fructose  (cytosol)
   Genes: WP_039846157.1

54. Phosphoglucomutase (PGMT), EC 5.4.2.5
   D-Glucose 1-phosphate ⇌ D-Glucose 6-phosphate  (cytosol)
   Genes: WP_039844213.1 or WP_039845719.1 or WP_039847006.1 or WP_052451838.1

55. Alpha,alpha-trehalose-phosphate synthase (UDP-forming) (TRE6PS), EC 2.4.1.15
   D-Glucose 6-phosphate + UDPglucose → H+ + Alpha,alpha'-Trehalose 6-phosphate + UDP  (cytosol)
   Genes: WP_039843674.1

56. Trehalose-6-phosphate hydrolase (TRE6PH), EC 3.2.1.93
   H2O + Alpha,alpha'-Trehalose 6-phosphate → D-Glucose 6-phosphate + D-Glucose  (cytosol)
   Genes: WP_040115051.1

57. Trehalose-phosphatase (TRE6PP), EC 3.1.3.12
   H2O + Alpha,alpha'-Trehalose 6-phosphate → Phosphate + Trehalose  (cytosol)
   Genes: WP_039843674.1 or WP_039843675.1 or WP_039845816.1

58. Maltose trehalose isomerase (MTI), EC 5.4.99.16
   Trehalose ⇌ Maltose  (cytosol)
   Genes: WP_040115052.1 or WP_040115832.1

59. Formyl-CoA Transferase (FORCT), EC 2.8.3.16
   Formyl-CoA + Oxalate ⇌ Formate + Oxalyl-CoA  (cytosol)
   Genes: WP_039845377.1

60. Glycerol-2-phosphate phosphatase (G2PP), EC 3.1.3.19
   Glycerol 2-phosphate + H2O → Glycerol + Phosphate  (cytosol)
   Genes: WP_022715806.1 or WP_040115547.1

61. Galactarate dehydratase (GALCTD), EC 4.2.1.42
   D-Galactarate → 5-Dehydro-4-deoxy-D-glucarate + H2O  (cytosol)
   Genes: WP_039843809.1

62. 5-dehydro-4-deoxyglucarate aldolase (GLCRAL), EC 4.1.2.20
   5-Dehydro-4-deoxy-D-glucarate → 2-Hydroxy-3-oxopropanoate + Pyruvate  (cytosol)
   Genes: WP_040115377.1

63. Hydroxypyruvate isomerase (HPYRI), EC 5.3.1.22
   Hydroxypyruvate ⇌ 2-Hydroxy-3-oxopropanoate  (cytosol)
   Genes: WP_039846226.1

64. Tartronate semialdehyde reductase (TRSARr), EC 1.1.1.60
   2-Hydroxy-3-oxopropanoate + H+ + NADH ⇌ (R)-Glycerate + NAD+  (cytosol)
   Genes: WP_039845095.1 or WP_040113999.1 or WP_040115025.1 or WP_082046617.1

65. L-galactonate oxidoreductase (GALCTLO), EC 1.1.1.
   L-Galactonate + NAD+ → H+ + NADH + D-Tagaturonate  (cytosol)
   Genes: WP_039843803.1

66. Glucuronate isomerase (D-galacturonate) (GUI2), EC 5.3.1.12
   D-Galacturonate ⇌ D-Tagaturonate  (cytosol)
   Genes: WP_039843475.1

67. Galactonate dehydratase (GALCTND), EC 4.2.1.6
   D-Galactonate → 2-Dehydro-3-deoxy-D-galactonate + H2O  (cytosol)
   Genes: WP_039846644.1 or WP_040114682.1

68. 2-dehydro-3-deoxygalactonokinase (DDGALK), EC 2.7.1.58
   2-Dehydro-3-deoxy-D-galactonate + ATP → 2-Dehydro-3-deoxy-D-galactonate 6-phosphate + ADP + H+  (cytosol)
   Genes: WP_039844123.1

69. A-galactosidase (melibiose) (GALS3), EC 3.2.1.22
   H2O + Melibiose → D-Galactose + D-Glucose  (cytosol)
   Genes: WP_040115064.1 or WP_040116502.1

70. Galactokinase (GALKr), EC 2.7.1.6
   ATP + D-Galactose ⇌ ADP + Alpha-D-Galactose 1-phosphate + H+  (cytosol)

71. UDPglucose--hexose-1-phosphate uridylyltransferase (UGLT), EC 2.7.7.12
   Alpha-D-Galactose 1-phosphate + UDPglucose ⇌ D-Glucose 1-phosphate + UDPgalactose  (cytosol)

72. UDPglucose 4-epimerase (UDPG4E), EC 5.1.3.2
   UDPglucose ⇌ UDPgalactose  (cytosol)
   Genes: WP_039843883.1 or WP_039844631.1 or WP_039844732.1 or WP_039845976.1 or WP_039845977.1 or WP_039846023.1 or WP_039846491.1 or WP_040114807.1 or WP_040116024.1 or WP_082046713.1

73. Glucuronate isomerase (D-glucuronate) (GUI1), EC 5.3.1.12
   D-Glucuronate ⇌ D-Fructuronate  (cytosol)
   Genes: WP_039843475.1

74. Mannonate oxidoreductase (MANAO), EC 1.1.1.57
   D-Mannonate + NAD+ ⇌ D-Fructuronate + H+ + NADH  (cytosol)
   Genes: WP_039843474.1

75. Hydroxypyruvate reductase (NADH) (HPYRRx), EC 1.1.1.81
   H+ + Hydroxypyruvate + NADH → (R)-Glycerate + NAD+  (cytosol)
   Genes: WP_039843489.1 or WP_039843549.1 or WP_039843911.1 or WP_039845678.1 or WP_039846007.1 or WP_040114648.1 or WP_040115028.1

76. Hydroxypyruvate reductase (NADPH) (HPYRRy), EC 1.1.1.81
   H+ + Hydroxypyruvate + NADPH → (R)-Glycerate + NADP+  (cytosol)
   Genes: WP_039843549.1 or WP_039843911.1 or WP_039845678.1

77. Acetyl-CoA:hexanoate-CoA transferase (HXCT), EC 2.8.3.8
   Acetyl-CoA + Hexanoate (n-C6:0) → Acetate + Hexanoyl-CoA (n-C6:0CoA)  (cytosol)
   Genes: WP_040114321.1 and WP_040115213.1

78. L-idonate 5-dehydrogenase (IDOND), EC 1.1.1.366
   5-Dehydro-D-gluconate + H+ + NADH ⇌ L-Idonate + NAD+  (cytosol)
   Genes: WP_040115029.1

79. L-indonate 5-dehydrogenase (NADP) (IDOND2), EC 1.1.1.264
   5-Dehydro-D-gluconate + H+ + NADPH → L-Idonate + NADP+  (cytosol)
   Genes: WP_040115029.1

80. Ketoinositol reductase (INOSR)
   Myo-Inositol + NADP+ ⇌ H+ + NADPH + 2-Inosose  (cytosol)
   Genes: WP_039845576.1 or WP_040114888.1

81. B-galactosidase (LACZpp), EC 3.2.1.23
   H2O + Lactose → D-Galactose + D-Glucose  (periplasm)

82. Malate decarboxylating oxidoreductase (decarboxylating) (MALDDH), EC 1.1.1.83
   D-Malate + NAD+ → CO2 + NADH + Pyruvate  (cytosol)
   Genes: WP_039843909.1

83. 2-methylcitrate dehydratase (MCITD), EC 4.2.1.79
   2-Methylcitrate → Cis-2-Methylaconitate + H2O  (cytosol)

84. 2-methylisocitrate dehydratase (MICITDr), EC 4.2.1.99
   Cis-2-Methylaconitate + H2O ⇌ Methylisocitrate  (cytosol)
   Genes: WP_039846394.1

85. Maltodextrin glucosidase (maltoheptaose) (MLTG5), EC 3.2.1.20
   H2O + Maltoheptaose → D-Glucose + Maltohexaose  (cytosol)
   Genes: WP_039845525.1

86. Maltodextrin glucosidase (maltohexaose) (MLTG4), EC 3.2.1.20
   H2O + Maltohexaose → D-Glucose + Maltopentaose  (cytosol)
   Genes: WP_039845525.1

87. Maltodextrin glucosidase (maltopentaose) (MLTG3), EC 3.2.1.74
   H2O + Maltopentaose → D-Glucose + Maltotetraose  (cytosol)
   Genes: WP_039845525.1

88. Maltodextrin glucosidase (maltotetraose) (MLTG2)
   H2O + Maltotetraose → D-Glucose + Maltotriose  (cytosol)
   Genes: WP_039845525.1

89. Maltodextrin glucosidase (maltotriose) (MLTG1), EC 3.2.1.20
   H2O + Maltotriose → D-Glucose + Maltose  (cytosol)
   Genes: WP_039845525.1

90. Maltooligosyltrehalose synthase (maltotetraose) (MOTS1)
   Maltotetraose → Maltosyltrehalose  (cytosol)

91. Maltooligosyltrehalose trehalohydrolase (maltosyltrehalose) (MOTH1)
   H2O + Maltosyltrehalose → Maltose + Trehalose  (cytosol)
   Genes: WP_040115251.1

92. Maltooligosyltrehalose synthase (maltopentaose) (MOTS2)
   Maltopentaose → Maltotriosyltrehalose  (cytosol)

93. Maltooligosyltrehalose trehalohydrolase (maltotriosyltrehalose) (MOTH2)
   H2O + Maltotriosyltrehalose → Maltotriose + Trehalose  (cytosol)
   Genes: WP_040115251.1

94. Maltooligosyltrehalose synthase (maltohexaose) (MOTS3)
   Maltohexaose → Maltotetraosyltrehalose  (cytosol)

95. Maltooligosyltrehalose trehalohydrolase (maltotetraosyltrehalose) (MOTH3)
   H2O + Maltotetraosyltrehalose → Maltotetraose + Trehalose  (cytosol)
   Genes: WP_040115251.1

96. Methylmalonyl-CoA mutase (MMM)
   Succinyl-CoA → (S)-Methylmalonyl-CoA  (cytosol)
   Genes: WP_040116758.1

97. Methylmalonyl-CoA decarboxylase (MMCD), EC 4.1.1.9
   H+ + (S)-Methylmalonyl-CoA → CO2 + Propanoyl-CoA  (cytosol)

98. Methylmalonyl-CoA epimerase (MME), EC 5.1.99.1
   (R)-Methylmalonyl-CoA ⇌ (S)-Methylmalonyl-CoA  (cytosol)
   Genes: WP_039844569.1

99. Methylmalonyl-CoA mutase (MMM2), EC 5.4.99.2
   Succinyl-CoA → (R)-Methylmalonyl-CoA  (cytosol)
   Genes: WP_040116758.1

100. D-mannonate hydrolyase (MNNH), EC 4.2.1.8
   D-Mannonate → 2-Dehydro-3-deoxy-D-gluconate + H2O  (cytosol)
   Genes: WP_040115697.1 or WP_040116366.1

101. 2-dehydro-3-deoxygluconokinase (DDGLK), EC 2.7.1.45
   2-Dehydro-3-deoxy-D-gluconate + ATP → 2-Dehydro-3-deoxy-D-gluconate 6-phosphate + ADP + H+  (cytosol)
   Genes: WP_039845533.1

102. Maltooligosyltrehalose synthase (maltoheptaose) (MOTS4)
   Maltoheptaose → Maltopentaosyltrehalose  (cytosol)

103. Maltooligosyltrehalose trehalohydrolase (maltopentaosyltrehalose) (MOTH4)
   H2O + Maltopentaosyltrehalose → Maltopentaose + Trehalose  (cytosol)
   Genes: WP_040115251.1

104. Phosphoglycolate phosphatase (PGLYCP), EC 3.1.3.18
   2-Phosphoglycolate + H2O → Glycolate + Phosphate  (cytosol)
   Genes: WP_039844115.1 or WP_039847006.1 or WP_052451525.1

105. Glycolate oxidase (GLYCTO2)
   Glycolate + Ubiquinone-8 → Glyoxylate + Ubiquinol-8  (cytosol)
   Genes: WP_040116259.1 or (WP_039844084.1 and WP_039844085.1 and WP_039846640.1)

106. Glycolate oxidase (GLYCTO3)
   Glycolate + Menaquinone 8 → Glyoxylate + Menaquinol 8  (cytosol)
   Genes: WP_040116259.1 or (WP_039844084.1 and WP_039844085.1 and WP_039846640.1)

107. Glycolate oxidase (GLYCTO4)
   2-Demethylmenaquinone 8 + Glycolate → 2-Demethylmenaquinol 8 + Glyoxylate  (cytosol)
   Genes: WP_040116259.1 or (WP_039844084.1 and WP_039844085.1 and WP_039846640.1)

108. Phosphomannomutase (PMANM), EC 5.4.2.8
   D-Mannose 1-phosphate ⇌ D-Mannose 6-phosphate  (cytosol)
   Genes: WP_039845719.1

109. Mannose 6-phosphate phosphatase (MN6PP)
   H2O + D-Mannose 6-phosphate → D-Mannose + Phosphate  (cytosol)
   Genes: WP_052451592.1

110. Hexokinase (D-mannose:ATP) (HEX4), EC 2.7.1.7
   ATP + D-Mannose → ADP + H+ + D-Mannose 6-phosphate  (cytosol)
   Genes: WP_039846190.1

111. L-rhamnose isomerase (RMI), EC 5.3.1.14
   L-Rhamnose ⇌ L-Rhamnulose  (cytosol)
   Genes: WP_040115361.1

112. Rhamnulokinase (RMK), EC 2.7.1.5
   ATP + L-Rhamnulose → ADP + H+ + L-Rhamnulose 1-phosphate  (cytosol)

113. Sucrose hydrolyzing enzyme (SUCR), EC 3.2.1.48
   H2O + Sucrose → D-Fructose + D-Glucose  (cytosol)
   Genes: WP_039845525.1 or WP_040114523.1

114. Taurine dioxygenase (TAUDO), EC 1.14.11.17
   2-Oxoglutarate + O2 + Taurine → Aminoacetaldehyde + CO2 + H+ + Sulfite + Succinate  (cytosol)
   Genes: WP_039845803.1

115. Uridine hydrolase (URIH), EC 3.2.2.3
   H2O + Uridine → D-Ribose + Uracil  (cytosol)
   Genes: WP_039845160.1 or WP_039845952.1

116. 4-methyl-2-oxopentaoate dehydrogenase (ferredoxin) (VOR1b)
   4-Methyl-2-oxopentanoate + CoA + Ferredoxin (oxidized form 4:2) ⇌ CO2 + H+ + Isovaleryl-CoA + Ferredoxin (reduced form 4:2)  (cytosol)

117. Xylose isomerase (XYLI1), EC 5.3.1.5
   D-Xylose ⇌ D-Xylulose  (cytosol)
   Genes: WP_039846157.1

118. Xylulokinase (XYLK), EC 2.7.1.17
   ATP + D-Xylulose → ADP + H+ + D-Xylulose 5-phosphate  (cytosol)
   Genes: WP_039846158.1 or WP_040113996.1 or WP_040114942.1

119. L-xylulokinase (XYLK2), EC 2.7.1.53
   ATP + L-Xylulose → ADP + H+ + L-Xylulose 5-phosphate  (cytosol)
   Genes: WP_040113996.1 or WP_040114948.1 or WP_040114967.1

120. L-xylulose 5-phosphate 3-epimerase (X5PL3E), EC 5.1.3.22
   L-Xylulose 5-phosphate → L-Ribulose 5-phosphate  (cytosol)
   Genes: WP_040114075.1

121. Gamma-glutamyl-gamma aminobutyric acid dehydrogenase (GGGABADr), EC 1.2.1.-
   Gamma-glutamyl-gamma-butyraldehyde + H2O + NADP+ ⇌ Gamma-glutamyl-gamma aminobutyric acid + 2 H+ + NADPH  (cytosol)
   Genes: WP_040115845.1

122. Gamma-glutamyl-gamma-aminobutyric acid hydrolase (GGGABAH), EC 3.5.1.94
   Gamma-glutamyl-gamma aminobutyric acid + H2O → 4-Aminobutanoate + L-Glutamate  (cytosol)
   Genes: WP_039846132.1

123. Gamma glutamyl putrescine synthase (GGPTRCS), EC 6.3.1.11
   ATP + L-Glutamate + Putrescine → ADP + Gamma-glutamyl-putrescine + H+ + Phosphate  (cytosol)
   Genes: WP_039846686.1

124. Gamma glutamyl putrescine oxidase (GGPTRCO)
   Gamma-glutamyl-putrescine + H2O + O2 → Gamma-glutamyl-gamma-butyraldehyde + Hydrogen peroxide + Ammonium  (cytosol)
   Genes: WP_039844002.1

Genes: WP_039845678.1, WP_040115177.1, WP_039846079.1, WP_039843928.1, WP_039845759.1, WP_039845160.1, WP_039847039.1, WP_040114150.1, WP_040113957.1, WP_039845384.1, WP_040115259.1, WP_040113962.1, WP_039845581.1, WP_039846432.1, WP_040113965.1, WP_040115420.1, WP_040115845.1, WP_040115982.1, WP_039843689.1, WP_039843726.1, WP_040114321.1, WP_040115213.1, WP_039844830.1, WP_039845677.1, WP_039845749.1, WP_040114017.1, WP_040115701.1, WP_082046698.1, WP_039845952.1, WP_039844123.1, WP_039845533.1, WP_039846644.1, WP_039846245.1, WP_039846553.1, WP_040115399.1, WP_040115402.1, WP_040115404.1, WP_040114044.1, WP_040115403.1, WP_040116064.1, WP_040115377.1, WP_040114832.1, WP_039843559.1, WP_039845071.1, WP_040116261.1, WP_040114523.1, WP_039845377.1, WP_022715806.1, WP_040115547.1, WP_039846365.1, WP_039844519.1, WP_039843809.1, WP_039843803.1, WP_040114682.1, WP_040115064.1, WP_040116502.1, WP_039846132.1, WP_039844002.1, WP_039846686.1, WP_040116259.1, WP_039844084.1, WP_039844085.1, WP_039846640.1, WP_039846864.1, WP_040115960.1, WP_039844028.1, WP_040115026.1, WP_039843475.1, WP_039846190.1, WP_039843790.1, WP_039846226.1, WP_039843489.1, WP_039843549.1, WP_039843911.1, WP_039846007.1, WP_040114648.1, WP_040115028.1, WP_040115029.1, WP_039845576.1, WP_040114888.1, WP_040116296.1, WP_039843909.1, WP_040116098.1, WP_039843474.1, WP_039843755.1, WP_039846394.1, WP_039845525.1, WP_039844569.1, WP_040116758.1, WP_052451592.1, WP_040115697.1, WP_040116366.1, WP_040115251.1, WP_040115052.1, WP_040115832.1, WP_039844115.1, WP_039847006.1, WP_052451525.1, WP_039844213.1, WP_039845719.1, WP_052451838.1, WP_039843675.1, WP_039844660.1, WP_039845816.1, WP_039843563.1, WP_039846107.1, WP_040114555.1, WP_040114893.1, WP_040113996.1, WP_040114075.1, WP_040115361.1, WP_040115360.1, WP_039845803.1, WP_040115051.1, WP_039843674.1, WP_039845095.1, WP_040113999.1, WP_040115025.1, WP_082046617.1, WP_039843883.1, WP_039844631.1, WP_039844732.1, WP_039845976.1, WP_039845977.1, WP_039846023.1, WP_039846491.1, WP_040114807.1, WP_040116024.1, WP_082046713.1, WP_039846157.1, WP_039846158.1, WP_040114942.1, WP_040114948.1, WP_040114967.1